Organism: Methylobacterium radiodurans. Proteins placed by automatic annotation (unreviewed entries).

Sub-pathway: thiamine phosphate from 4-amino-2-methyl-5-diphosphomethylpyrimidine and 4-methyl-5-(2-phosphoethyl)-thiazole
Step 1 of 1: thiamine phosphate synthase (EC 2.5.1.3). Genes: thiE (DK427_10370, A0A2U8VS23)
  4-methyl-5-(2-phosphooxyethyl)-thiazole + 4-amino-2-methyl-5-(diphosphooxymethyl)pyrimidine + H(+) = thiamine phosphate + diphosphate [RHEA:22328]
  2-(2-carboxy-4-methylthiazol-5-yl)ethyl phosphate + 4-amino-2-methyl-5-(diphosphooxymethyl)pyrimidine + 2 H(+) = thiamine phosphate + CO2 + diphosphate [RHEA:47848]
  2-[(2R,5Z)-2-carboxy-4-methylthiazol-5(2H)-ylidene]ethyl phosphate + 4-amino-2-methyl-5-(diphosphooxymethyl)pyrimidine + 2 H(+) = thiamine phosphate + CO2 + diphosphate [RHEA:47844]
Step 1 of 1: thiamine phosphate synthase (EC 2.5.1.3). Genes: thiE (DK427_12175, A0A2U8VSM4)
  2-(2-carboxy-4-methylthiazol-5-yl)ethyl phosphate + 4-amino-2-methyl-5-(diphosphooxymethyl)pyrimidine + 2 H(+) = thiamine phosphate + CO2 + diphosphate [RHEA:47848]
  4-methyl-5-(2-phosphooxyethyl)-thiazole + 4-amino-2-methyl-5-(diphosphooxymethyl)pyrimidine + H(+) = thiamine phosphate + diphosphate [RHEA:22328]
  2-[(2R,5Z)-2-carboxy-4-methylthiazol-5(2H)-ylidene]ethyl phosphate + 4-amino-2-methyl-5-(diphosphooxymethyl)pyrimidine + 2 H(+) = thiamine phosphate + CO2 + diphosphate [RHEA:47844]

Sub-pathway: thiamine diphosphate from thiamine phosphate
Step 1 of 1: thiamine-phosphate kinase (EC 2.7.4.16). Genes: thiL (DK427_24160, A0A2U8VYW6)
  thiamine phosphate + ATP = thiamine diphosphate + ADP [RHEA:15913]

Not placed at a step:
Member: phosphomethylpyrimidine synthase (EC 4.1.99.17). Genes: thiC (DK427_04385, A0A2U8VN93), thiC (DK427_13760, A0A2U8VSA4)
  5-amino-1-(5-phospho-beta-D-ribosyl)imidazole + S-adenosyl-L-methionine = 4-amino-2-methyl-5-(phosphooxymethyl)pyrimidine + CO + 5'-deoxyadenosine + formate + L-methionine + 3 H(+) [RHEA:24840]
Member: thiazole synthase (EC 2.8.1.10). Genes: thiG (DK427_10375, A0A2U8VQX2)
  [ThiS sulfur-carrier protein]-C-terminal-Gly-aminoethanethioate + 2-iminoacetate + 1-deoxy-D-xylulose 5-phosphate = [ThiS sulfur-carrier protein]-C-terminal Gly-Gly + 2-[(2R,5Z)-2-carboxy-4-methylthiazol-5(2H)-ylidene]ethyl phosphate + 2 H2O + H(+) [RHEA:26297]
Other members. Genes: thiO (DK427_10385, A0A2U8VR24), thiD (DK427_12180, A0A2U8VSG4)

Pathway: thiamine diphosphate biosynthesis (cofactor biosynthesis) in Methylobacterium radiodurans.
